# Protein biosynthesis > organelle machinery > plastidial ribosome > small ribosomal subunit proteome > component psPSRP4

Organism: Phyllostachys edulis
Source: MapMan bin assignment (PLAZA 5.0)

Genes assigned to this bin (3):
- PH02Gene09085
- PH02Gene09699
- PH02Gene41596

Identifier: 17.7.2.2.24
Parent bin: Protein biosynthesis > organelle machinery > plastidial ribosome > small ribosomal subunit proteome
